# Cell cycle organisation > mitosis and meiosis > meiotic recombination > DNA strand exchange > recombinase (DMC1)

Organism: Triticum turgidum
Source: MapMan bin assignment (PLAZA 5.0)

Genes assigned to this bin (2):
- TRITD5Av1G101960
- TRITD5Bv1G082900

Identifier: 13.3.5.4.1
Parent bin: Cell cycle organisation > mitosis and meiosis > meiotic recombination > DNA strand exchange
